Pyrimidine metabolism - Actinomadura citrea
KEGG pathway acir00240
Organism: Actinomadura citrea (Prokaryotes > Bacteria > Actinomycetota > Actinomadura)
The steps and any description are KEGG's general ones. This genome's genes are matched to them by orthology.
Class: Metabolism > Nucleotide metabolism

Pyrimidine deoxyribonucleotide biosynthesis, UDP => dTTP (module M00938, complete in this genome):
(1) UDP => dUDP. dUDP + Thioredoxin disulfide + H2O <=> Thioredoxin + UDP (R02018, EC 1.17.4.1). Catalysed by ribonucleoside-diphosphate reductase alpha chain: OG979_19935, OG979_29350; ribonucleoside-diphosphate reductase beta chain: OG979_19940.
(2) dUDP <=> dUTP. ATP + dUDP <=> ADP + dUTP (R02331, EC 2.7.4.6). Catalysed by nucleoside-diphosphate kinase: ndk (OG979_28995).
(3) dUTP => dUMP. dUTP + H2O <=> dUMP + Diphosphate (R02100, EC 3.6.1.23). Catalysed by dUTP diphosphatase: dut (OG979_30435).
(4) dUMP => dTMP. dUMP + 5,10-Methylenetetrahydrofolate <=> Dihydrofolate + dTMP (R02101, EC 2.1.1.45). Catalysed by thymidylate synthase: OG979_07360. Alternatively: 5,10-Methylenetetrahydrofolate + dUMP + NADPH + H+ <=> Tetrahydrofolate + dTMP + NADP+ (R06613, EC 2.1.1.148). Catalysed by thymidylate synthase (FAD): thyX (OG979_40285).
(5) dTMP => dTDP. ATP + dTMP <=> ADP + dTDP (R02094, EC 2.7.4.9). Catalysed by dTMP kinase: tmk (OG979_21060).
(6) dTDP <=> dTTP. ATP + dTDP <=> ADP + dTTP (R02093, EC 2.7.4.6). Catalysed by nucleoside-diphosphate kinase: ndk.

Pyrimidine ribonucleotide biosynthesis, UMP => UDP/UTP,CDP/CTP (module M00052, complete in this genome):
(1) UMP <=> UDP. ATP + UMP <=> ADP + UDP (R00158, EC 2.7.4.22). Catalysed by uridylate kinase: pyrH (OG979_06730).
(2) UDP <=> UTP. ATP + UDP <=> ADP + UTP (R00156, EC 2.7.4.6). Catalysed by nucleoside-diphosphate kinase: ndk.
(3) UTP => CTP. ATP + UTP + Ammonia <=> ADP + Orthophosphate + CTP (R00571, EC 6.3.4.2). Catalysed by CTP synthase: OG979_03255. Alternatively: ATP + UTP + L-Glutamine + H2O <=> ADP + Orthophosphate + CTP + L-Glutamate (R00573, EC 6.3.4.2). Catalysed by CTP synthase: OG979_03255.
(4) CTP <=> CDP. ATP + CDP <=> ADP + CTP (R00570, EC 2.7.4.6). Catalysed by nucleoside-diphosphate kinase: ndk.

Deoxyribonucleotide biosynthesis, ADP/GDP/CDP/UDP => dATP/dGTP/dCTP/dUTP (module M00053, complete in this genome):
(1) ADP => dADP. dADP + Thioredoxin disulfide + H2O <=> Thioredoxin + ADP (R02017, EC 1.17.4.1). Catalysed by ribonucleoside-diphosphate reductase alpha chain: OG979_19935, OG979_29350; ribonucleoside-diphosphate reductase beta chain: OG979_19940.
(2) dADP => dATP. ATP + dADP <=> ADP + dATP (R01137, EC 2.7.4.6). Catalysed by nucleoside-diphosphate kinase: ndk.
(3) New starting compound: GDP => dGDP. dGDP + Thioredoxin disulfide + H2O <=> GDP + Thioredoxin (R02019, EC 1.17.4.1). Catalysed by ribonucleoside-diphosphate reductase alpha chain: OG979_19935, OG979_29350; ribonucleoside-diphosphate reductase beta chain: OG979_19940.
(4) dGDP => dGTP. ATP + dGDP <=> ADP + dGTP (R01857, EC 2.7.4.6). Catalysed by nucleoside-diphosphate kinase: ndk.
(5) New starting compound: CDP => dCDP. dCDP + Thioredoxin disulfide + H2O <=> Thioredoxin + CDP (R02024, EC 1.17.4.1). Catalysed by ribonucleoside-diphosphate reductase alpha chain: OG979_19935, OG979_29350; ribonucleoside-diphosphate reductase beta chain: OG979_19940.
(6) dCDP <=> dCTP. ATP + dCDP <=> ADP + dCTP (R02326, EC 2.7.4.6). Catalysed by nucleoside-diphosphate kinase: ndk.
(7) New starting compound: UDP => dUDP. Reaction R02018 (OG979_19935, OG979_29350, OG979_19940), as in step 1 of module M00938.
(8) dUDP <=> dUTP. Reaction R02331 (ndk), as in step 2 of module M00938.

De novo pyrimidine biosynthesis, glutamine (+ PRPP) => UMP (module M00051, partly present):
(1) L-Glutamine => Carbamoyl phosphate. 2 ATP + L-Glutamine + HCO3- + H2O <=> 2 ADP + Orthophosphate + L-Glutamate + Carbamoyl phosphate (R00575, EC 6.3.5.5). Catalysed by carbamoyl-phosphate synthase large subunit: carB (OG979_04325); carbamoyl-phosphate synthase small subunit: carA (OG979_04330).
(2) Carbamoyl phosphate => N-Carbamoyl-L-aspartate. Carbamoyl phosphate + L-Aspartate <=> Orthophosphate + N-Carbamoyl-L-aspartate (R01397, EC 2.1.3.2). Catalysed by aspartate carbamoyltransferase catalytic subunit: OG979_04340.
(3) N-Carbamoyl-L-aspartate <=> (S)-Dihydroorotate. (S)-Dihydroorotate + H2O <=> N-Carbamoyl-L-aspartate (R01993, EC 3.5.2.3). Catalysed by dihydroorotase: OG979_04335.
(4) (S)-Dihydroorotate <=> Orotate. (S)-Dihydroorotate + Quinone <=> Orotate + Hydroquinone (R01868, EC 1.3.5.2). Catalysed by dihydroorotate dehydrogenase: OG979_16025. Alternatively: (S)-Dihydroorotate + NAD+ <=> Orotate + H+ + NADH (R01869, EC 1.3.1.14). Catalysed by dihydroorotate dehydrogenase electron transfer subunit: OG979_04320; dihydroorotate dehydrogenase (NAD+) catalytic subunit: OG979_04315.
(5) Orotate + 5-Phospho-alpha-D-ribose 1-diphosphate <=> Orotidine 5'-phosphate. Orotidine 5'-phosphate + Diphosphate <=> Orotate + 5-Phospho-alpha-D-ribose 1-diphosphate (R01870, EC 2.4.2.10). Catalysed by orotate phosphoribosyltransferase: pyrE (OG979_16780).
(6) Orotidine 5'-phosphate => UMP. Orotidine 5'-phosphate <=> UMP + CO2 (R00965, EC 4.1.1.23). Catalysed by orotidine-5'-phosphate decarboxylase: pyrF (OG979_04310).

Pyrimidine degradation, uracil => beta-alanine, thymine => 3-aminoisobutanoate (module M00046, partly present):
(1) Uracil <=> 5,6-Dihydrouracil. Reaction R00978 or R00977. No gene is listed for this step.
(2) 5,6-Dihydrouracil <=> 3-Ureidopropionate. 5,6-Dihydrouracil + H2O <=> 3-Ureidopropionate (R02269, EC 3.5.2.2). Catalysed by dihydropyrimidinase: hydA (OG979_17235).
(3) 3-Ureidopropionate => beta-Alanine. 3-Ureidopropionate + H2O <=> beta-Alanine + CO2 + Ammonia (R00905, EC 3.5.1.6). Catalysed by beta-ureidopropionase / N-carbamoyl-L-amino-acid hydrolase: OG979_07640.
(4) New starting compound: Thymine <=> (R)-5,6-Dihydrothymine. Reaction R01415 or R11026. No gene is listed for this step.
(5) (R)-5,6-Dihydrothymine <=> (R)-3-Ureidoisobutyrate. (R)-5,6-Dihydrothymine + H2O <=> (R)-3-Ureidoisobutyrate (R03055, EC 3.5.2.2). Catalysed by dihydropyrimidinase: hydA.
(6) (R)-3-Ureidoisobutyrate => (R)-3-Amino-2-methylpropanoate. (R)-3-Ureidoisobutyrate + H2O <=> (R)-3-Amino-2-methylpropanoate + CO2 + Ammonia (R04666, EC 3.5.1.6). Catalysed by beta-ureidopropionase / N-carbamoyl-L-amino-acid hydrolase: OG979_07640.

Further reactions:
(Z)-3-Ureidoacrylate peracid => (Z)-3-Peroxyaminoacrylate. (Z)-3-Ureidoacrylate peracid + H2O <=> (Z)-3-Peroxyaminoacrylate + Carbamate (R09947, EC 3.5.1.110). Catalysed by ureidoacrylate peracid hydrolase: OG979_20825, OG979_35815.
Uracil => UMP. UMP + Diphosphate <=> Uracil + 5-Phospho-alpha-D-ribose 1-diphosphate (R00966, EC 2.4.2.9). Catalysed by uracil phosphoribosyltransferase: upp (OG979_18795); pyrimidine operon attenuation protein / uracil phosphoribosyltransferase: pyrR (OG979_04345).
UMP => Uridine. UMP + H2O <=> Uridine + Orthophosphate (R00963, EC 3.1.3.5). Catalysed by 5'-nucleotidase: OG979_13670; 5'-nucleotidase: OG979_38440.
Barbiturate <=> 3-Oxo-3-ureidopropanoate. Barbiturate + H2O <=> 3-Oxo-3-ureidopropanoate (R02139, EC 3.5.2.1). Catalysed by barbiturase: OG979_04025.
5-Methylbarbiturate <=> 3-Oxo-3-ureidoisobutyrate. 5-Methylbarbiturate + H2O <=> 3-Oxo-3-ureidoisobutyrate (R10777, EC 3.5.2.1). Catalysed by barbiturase: OG979_04025.
dUMP => dUDP. ATP + dUMP <=> ADP + dUDP (R02098, EC 2.7.4.9). Catalysed by dTMP kinase: tmk.
dUMP => Deoxyuridine. dUMP + H2O <=> Deoxyuridine + Orthophosphate (R02102, EC 3.1.3.5). Catalysed by 5'-nucleotidase: OG979_13670; 5'-nucleotidase: OG979_38440.
Deoxyuridine <=> Uracil. Deoxyuridine + Orthophosphate <=> Uracil + 2-Deoxy-D-ribose 1-phosphate (R02484, EC 2.4.2.4). Catalysed by thymidine phosphorylase: OG979_23530.
dTMP => Thymidine. dTMP + H2O <=> Thymidine + Orthophosphate (R01569, EC 3.1.3.5). Catalysed by 5'-nucleotidase: OG979_13670; 5'-nucleotidase: OG979_38440.
Thymidine <=> Thymine + 2-Deoxy-D-ribose 1-phosphate. Thymidine + Orthophosphate <=> Thymine + 2-Deoxy-D-ribose 1-phosphate (R01570, EC 2.4.2.4). Catalysed by thymidine phosphorylase: OG979_23530.
Ureidoacrylate => Aminoacrylate + Carbamate. Ureidoacrylate + H2O <=> Aminoacrylate + Carbamate (R09980, EC 3.5.1.110). Catalysed by ureidoacrylate peracid hydrolase: OG979_20825, OG979_35815.
CMP => Cytidine. CMP + H2O <=> Cytidine + Orthophosphate (R00511, EC 3.1.3.5). Catalysed by 5'-nucleotidase: OG979_13670; 5'-nucleotidase: OG979_38440.
CMP <=> CDP. ATP + CMP <=> ADP + CDP (R00512, EC 2.7.4.25). Catalysed by CMP/dCMP kinase: cmk (OG979_03205).
dCMP => Deoxycytidine. dCMP + H2O <=> Deoxycytidine + Orthophosphate (R01664, EC 3.1.3.5). Catalysed by 5'-nucleotidase: OG979_13670; 5'-nucleotidase: OG979_38440.
dCMP <=> dCDP. ATP + dCMP <=> ADP + dCDP (R01665, EC 2.7.4.25). Catalysed by CMP/dCMP kinase: cmk.
2'-Deoxy-5-hydroxymethylcytidine-5'-diphosphate => 2'-Deoxy-5-hydroxymethylcytidine-5'-triphosphate. 2'-Deoxy-5-hydroxymethylcytidine-5'-diphosphate + ATP <=> 2'-Deoxy-5-hydroxymethylcytidine-5'-triphosphate + ADP (R00139, EC 2.7.4.6). Catalysed by nucleoside-diphosphate kinase: ndk.
Deoxycytidine => Deoxyuridine. Deoxycytidine + H2O <=> Deoxyuridine + Ammonia (R02485, EC 3.5.4.5). Catalysed by cytidine deaminase: OG979_18835, OG979_23525.
dCTP => dUTP. dCTP + H2O <=> dUTP + Ammonia (R02325, EC 3.5.4.13). Catalysed by dCTP deaminase: dcd (OG979_16605).
Cytidine => Uridine. Cytidine + H2O <=> Uridine + Ammonia (R01878, EC 3.5.4.5). Catalysed by cytidine deaminase: OG979_18835, OG979_23525.
2',3'-Cyclic UMP => 3'-UMP. 2',3'-Cyclic UMP + H2O <=> 3'-UMP (R03538, EC 3.1.4.16). Catalysed by 2',3'-cyclic-nucleotide 2'-phosphodiesterase / 3'-nucleotidase: OG979_14770.
3'-UMP => Uridine. 3'-UMP + H2O <=> Uridine + Orthophosphate (R01877, EC 3.1.3.6). Catalysed by 2',3'-cyclic-nucleotide 2'-phosphodiesterase / 3'-nucleotidase: OG979_14770.
2',3'-Cyclic CMP => 3'-CMP. 2',3'-Cyclic CMP + H2O <=> 3'-CMP (R03929, EC 3.1.4.16). Catalysed by 2',3'-cyclic-nucleotide 2'-phosphodiesterase / 3'-nucleotidase: OG979_14770.
3'-CMP => Cytidine. 3'-CMP + H2O <=> Cytidine + Orthophosphate (R02370, EC 3.1.3.6). Catalysed by 2',3'-cyclic-nucleotide 2'-phosphodiesterase / 3'-nucleotidase: OG979_14770.

Modules complete in this genome:
Pyrimidine ribonucleotide biosynthesis, UMP => UDP/UTP,CDP/CTP (M00052)
Deoxyribonucleotide biosynthesis, ADP/GDP/CDP/UDP => dATP/dGTP/dCTP/dUTP (M00053)
Pyrimidine deoxyribonucleotide biosynthesis, UDP => dTTP (M00938)
